tRNA modification in Kordiimonas pumila N18

Genome GCF_015240255.1 (Alphaproteobacteria); 38 of 67 orthologous groups present.

- DusA, tRNA-dihydrouridine synthase (COG0042; EC 1.3.1.91): ICL80_RS10675 (WP_194212095.1, 328 aa)
- MiaA, tRNA A37 N6-isopentenylltransferase MiaA (COG0324; EC 2.5.1.75): ICL80_RS08430 (WP_228073866.1, 315 aa)
- MiaB, tRNA A37 methylthiotransferase MiaB (COG0621; EC 2.8.4.3): ICL80_RS03360 (WP_194214714.1, 474 aa), ICL80_RS15960 (WP_194213720.1, 424 aa), ICL80_RS15985 (WP_194213724.1, 451 aa)
- TsaB, tRNA A37 threonylcarbamoyladenosine modification protein TsaB (COG1214): ICL80_RS03330 (WP_194214708.1, 228 aa)
- TsaC, tRNA A37 threonylcarbamoyladenosine synthetase subunit TsaC/SUA5/YrdC (COG0009; EC 2.7.7.87): ICL80_RS11820 (WP_194212514.1, 317 aa)
- TsaD, tRNA A37 threonylcarbamoyltransferase TsaD (COG0533; EC 2.3.1.234): ICL80_RS00140 (WP_194214127.1, 373 aa)
- TsaE, tRNA A37 threonylcarbamoyladenosine biosynthesis protein TsaE (COG0802): ICL80_RS03630 (WP_194214765.1, 158 aa)
- TrmB, tRNA G46 N7-methylase TrmB (COG0220; EC 2.1.1.33): ICL80_RS03385 (WP_194214719.1, 238 aa), ICL80_RS07335 (WP_194215440.1, 220 aa)
- TrmD, tRNA G37 N-methylase TrmD (COG0336; EC 2.1.1.228): ICL80_RS15920 (WP_194213713.1, 236 aa)
- MnmA, tRNA U34 2-thiouridine synthase MnmA/TrmU, contains the PP-loop ATPase domain (COG0482; EC 2.8.1.13): ICL80_RS14145 (WP_228073558.1, 396 aa)
- MnmC, tRNA U34 5-methylaminomethyl-2-thiouridine-forming methyltransferase MnmC (COG4121; EC 2.1.1.61): ICL80_RS11850 (WP_194212521.1, 648 aa)
- MnmE, tRNA U34 5-carboxymethylaminomethyl modifying GTPase MnmE/TrmE (COG0486): ICL80_RS02220 (WP_194214502.1, 451 aa)
- MnmG, tRNA U34 5-carboxymethylaminomethyl modifying enzyme MnmG/GidA (COG0445): ICL80_RS02215 (WP_194214501.1, 625 aa)
- PcnB, tRNA nucleotidyltransferase/poly(A) polymerase (COG0617; EC 2.7.7.72): ICL80_RS08235 (WP_194215618.1, 392 aa)
- QueA, S-adenosylmethionine:tRNA-ribosyltransferase-isomerase (queuine synthetase) (COG0809; EC 2.4.99.17): ICL80_RS10845 (WP_194212153.1, 346 aa)
- QueC, 7-cyano-7-deazaguanine synthase (queuosine biosynthesis) (COG0603; EC 6.3.4.20): ICL80_RS09285 (WP_194211646.1, 231 aa)
- QueE, 7-carboxy-7-deazaguanine synthase NrdG/QueE (COG0602; EC:4.3.99.3): ICL80_RS09280 (WP_194211644.1, 210 aa)
- QueFC, NADPH-dependent 7-cyano-7-deazaguanine reductase QueF, C-terminal domain (COG0780; EC 1.7.1.13): ICL80_RS09270 (WP_194211640.1, 154 aa)
- QueG, Epoxyqueuosine reductase QueG (queuosine biosynthesis) (COG1600; EC 1.17.99.6): ICL80_RS01400 (WP_194214355.1, 345 aa)
- SpoU, tRNA G18 (ribose-2'-O)-methylase SpoU (COG0566; EC 2.1.1.34): ICL80_RS01125 (WP_194214308.1, 196 aa), ICL80_RS08505 (WP_194215667.1, 288 aa)
- TadA, tRNA(Arg) A34 adenosine deaminase TadA (COG0590; EC 3.5.4.33): ICL80_RS16800 (WP_228073631.1, 162 aa)
- RluF, tRNA(Tyr)-35 pseudouridylate synthase RluF (COG1187): ICL80_RS16805 (WP_194213880.1, 334 aa)
- Tgt, Queuine/archaeosine tRNA-ribosyltransferase (COG0343; EC 2.4.2.29): ICL80_RS10840 (WP_194212151.1, 382 aa)
- TilS, tRNA(Ile)-lysidine synthase TilS/MesJ or tRNA-C32 2-thiocytidine synthase TtcA (COG0037; EC 6.3.4.19;EC 2.8.1.-): ICL80_RS13705 (WP_194213193.1, 420 aa)
- Trm4, tRNA-C34 or C48 C5-methylase Trm4/Trm9 (COG0144; EC:2.1.1.229;EC 2.1.1.-): ICL80_RS03055 (WP_194214658.1, 440 aa), ICL80_RS11440 (WP_194212371.1, 443 aa)
- Trm7, tRNA-C32/G34 (ribose-2'-O)-methylase Trm7 (COG0293; EC 2.1.1.205): ICL80_RS11450 (WP_194212375.1, 240 aa)
- TrmA, tRNA/tmRNA/rRNA uracil-C5-methylase, TrmA/RlmC/RlmD family (COG2265; EC 2.1.1.35;EC 2.1.1.189;EC 2.1.1.190): ICL80_RS11785 (WP_194212504.1, 421 aa)
- TrmFO, Folate-dependent tRNA-U54 methylase TrmFO/GidA (COG1206; EC 2.1.1.74): ICL80_RS11430 (WP_194212367.1, 445 aa)
- TrmJ, tRNA-C32,U32 (ribose-2'-O)-methylase TrmJ or a related methyltransferase (COG0565; EC 2.1.1.200): ICL80_RS10075 (WP_194211885.1, 244 aa)
- Dcm, tRNA-C38 C5-methylase DNMT2/TRDMT1 (COG0270; EC 2.1.1.204): ICL80_RS04655 (WP_194214948.1, 492 aa), ICL80_RS08885 (WP_194211511.1, 402 aa)
- CmoB, tRNA-U34 carboxymethyltransferase CmoB (COG0500; EC 2.5.1.-): ICL80_RS03075 (WP_194214662.1, 211 aa), ICL80_RS04005 (WP_194214829.1, 250 aa)
- CmoM, tRNA-U34 5-carboxymethoxyuridine methylase CmoM (COG2227; EC:2.1.1.-): ICL80_RS01880 (WP_194214439.1, 226 aa), ICL80_RS04925 (WP_194214997.1, 259 aa), ICL80_RS05195 (WP_194215040.1, 6886 aa), ICL80_RS09755 (WP_194211784.1, 312 aa), ICL80_RS17580 (WP_194214023.1, 238 aa)
- TapT, tRNA-U47 aminocarboxypropyltransferase TapT (COG1187; EC:2.5.1.25): ICL80_RS16805 (WP_194213880.1, 334 aa)
- TrmL, tRNA(Leu) C34 or U34 (ribose-2'-O)-methylase TrmL, contains SPOUT domain (COG0219; EC 2.1.1.207): ICL80_RS08255 (WP_228073861.1, 165 aa)
- TrmN6, tRNA1(Val) A37 N6-methylase TrmN6 (COG4123; EC 2.1.1.223): ICL80_RS13765 (WP_194213212.1, 272 aa)
- TrmR, tRNA 5-hydroxyU34 O-methylase TrmR/YrrM (COG4122; EC 2.1.1.-): ICL80_RS01140 (WP_194214311.1, 260 aa), ICL80_RS08480 (WP_194215663.1, 212 aa)
- TruA, tRNA-U38,U39,U40 pseudouridine synthase TruA (COG0101; EC 5.4.99.12): ICL80_RS01965 (WP_194214456.1, 261 aa)
- TruB, tRNA-U55 pseudouridine synthase TruB (COG0130; EC 5.4.99.25): ICL80_RS03415 (WP_194214724.1, 300 aa)
Not found in this genome: MiaE (COG4445), TcdA (COG1179), Bud32 (COG3642), Pcc1 (COG2892), Trm11 (COG1041), QueD (COG0720), CCA1 (COG1746), Cgi121 (COG1617), Gcd14 (COG2519), Pus10 (COG1258), SEN2 (COG1676), SelU (COG2603), Tan1 (COG1818), Thg1 (COG4021), TiaS (COG1571), TmcA (COG1444), TmcAL (COG1323), Trl1 (COG5324), Trm5 (COG2520), TrmK (COG2384), TrmO (COG1720), TrmY (COG1901), Trm1 (COG1867), Trm10 (COG2419), Trm14 (COG0116), TruD (COG0585), Tyw1 (COG0731), Tyw3 (COG1590),  (COG2117)
